Phosphatidylinositol phosphate biosynthesis in Mobilicoccus pelagius NBRC 104925

Class: Phospholipid metabolism. Proteins placed by automatic annotation (unreviewed entries).

Member. Genes: MOPEL_021_00590 (H5UPG4)
  a CDP-1,2-diacyl-sn-glycerol + 1D-myo-inositol 3-phosphate = a 1,2-diacyl-sn-glycero-3-phospho-(1D-myo-inositol-3-phosphate) + CMP + H(+) [RHEA:60504]
  1,2-di-(9Z-octadecenoyl)-sn-glycero-3-cytidine-5'-diphosphate + 1D-myo-inositol 3-phosphate = 1,2-di-(9Z-octadecenoyl)-sn-glycero-3-phospho-(1D-myo-inositol-3-phosphate) + CMP + H(+) [RHEA:61216]
